Organism: Zosterops lateralis melanops. Proteins placed by automatic annotation (unreviewed entries).

Member: tetrahydrofolate synthase (EC 6.3.2.17). Genes: ENSZLMG00000000012.1 (A0A8D2NIQ8)
  (6S)-5,6,7,8-tetrahydrofolyl-(gamma-L-Glu)(n) + L-glutamate + ATP = (6S)-5,6,7,8-tetrahydrofolyl-(gamma-L-Glu)(n+1) + ADP + phosphate + H(+) [RHEA:10580]
Other members. Genes: ENSZLMG00000000012.1 (A0A8D2NMQ9)

Pathway: tetrahydrofolylpolyglutamate biosynthesis (cofactor biosynthesis) in Zosterops lateralis melanops.
